Organism: Mesoplasma entomophilum. Proteins placed by automatic annotation (unreviewed entries).

Member: glycerol-3-phosphate dehydrogenase [NAD(P)(+)] (EC 1.1.1.94); glycerol-3-phosphate dehydrogenase (NAD(+)) (EC 1.1.1.8). Genes: gpsA (CS528_01065, A0A3S5XZT5)
  sn-glycerol 3-phosphate + NAD(+) = dihydroxyacetone phosphate + NADH + H(+) [RHEA:11092]
  sn-glycerol 3-phosphate + NADP(+) = dihydroxyacetone phosphate + NADPH + H(+) [RHEA:11096]

Pathway: glycerophospholipid metabolism (membrane lipid metabolism) in Mesoplasma entomophilum.
